# Nutrient uptake > nitrogen assimilation > aspartate aminotransferase

Organism: Triticum turgidum
Source: MapMan bin assignment (PLAZA 5.0)

Genes assigned to this bin (7):
TRITD3Av1G191890, TRITD3Bv1G174500, TRITD6Av1G003080, TRITD6Av1G212170, TRITD6Bv1G004640, TRITD6Bv1G208060, TRITD7Av1G189770

Identifier: 25.1.6
Parent bin: Nutrient uptake > nitrogen assimilation
